Organism: Corvus moneduloides. Proteins placed by automatic annotation (unreviewed entries).

Member: glycerone-phosphate O-acyltransferase (EC 2.3.1.42). Genes: GNPAT (A0A8C3EFP0)
  dihydroxyacetone phosphate + an acyl-CoA = a 1-acylglycerone 3-phosphate + CoA [RHEA:17657]
  dihydroxyacetone phosphate + hexadecanoyl-CoA = 1-hexadecanoylglycerone 3-phosphate + CoA [RHEA:40715]

Pathway: glycerophospholipid metabolism (membrane lipid metabolism) in Corvus moneduloides.
